EMBL GEMs Sedimentitalea nanhaiensis DSM 24252: Valine, leucine, and isoleucine metabolism
Organism: Sedimentitalea nanhaiensis DSM 24252
21 reactions and 24 genes.
The model file names no subsystems; reactions are grouped by the subsystem or pathway that their identifiers have in BiGG, VMH, KEGG or MetaCyc, so a group may be only a fragment of its pathway.

reaction | equation | compartment | EC | gene rule | PMID
3-hydroxyisobutyryl-CoA hydrolase | H2O + (S)-3-Hydroxyisobutyryl-CoA → CoA + H+ + 3-Hydroxy-2-methylpropanoate | cytosol | 3.1.2.4 | WP_027262971.1 | -
3-hydroxyisobutyrate dehydrogenase | NAD+ + 3-Hydroxy-2-methylpropanoate → H+ + NADH + (S)-Methylmalonate semialdehyde | cytosol | 1.1.1.35 | WP_027261718.1 | -
Acetolactate synthase | H+ + 2 Pyruvate → (S)-2-Acetolactate + CO2 | cytosol | 2.2.1.6 | WP_027263560.1 or WP_036049791.1 or (WP_027261281.1 and WP_027261282.1) | -
Ketol-acid reductoisomerase (2,3-dihydroxy-3-methylbutanoate) | (R)-2,3-Dihydroxy-3-methylbutanoate + NADP+ ⇌ (S)-2-Acetolactate + H+ + NADPH | cytosol | 1.1.1.86 | WP_027260607.1 | -
Acyl CoA dehydrogenase  isobutyryl CoA | O2 + 2 Isobutyryl-CoA → 2 H2O + 2 2-Methylprop-2-enoyl-CoA | cytosol | 1.3.99.2 | WP_027261716.1 | -
Dihydroxy-acid dehydratase (2,3-dihydroxy-3-methylbutanoate) | (R)-2,3-Dihydroxy-3-methylbutanoate → 3-Methyl-2-oxobutanoate + H2O | cytosol | 4.2.1.9 | WP_027262048.1 or WP_027262376.1 | -
2-isopropylmalate synthase | 3-Methyl-2-oxobutanoate + Acetyl-CoA + H2O → 3-Carboxy-3-hydroxy-4-methylpentanoate + CoA + H+ | cytosol | 2.3.3.13 | WP_027261659.1 or WP_027263232.1 | -
2-isopropylmalate hydratase | 2-Isopropylmaleate + H2O ⇌ 3-Carboxy-3-hydroxy-4-methylpentanoate | cytosol | 4.2.1.33 | WP_027262151.1 or (WP_027262151.1 and WP_027262154.1) | -
Valine dehydrogenase | H2O + NAD+ + L-Valine ⇌ 3-Methyl-2-oxobutanoate + H+ + NADH + Ammonium | cytosol | 1.4.1.23, 1.4.1.9 | WP_036050171.1 | -
Valine transaminase | 2-Oxoglutarate + L-Valine ⇌ 3-Methyl-2-oxobutanoate + L-Glutamate | cytosol | 2.6.1.6 | WP_027262603.1 or WP_027262796.1 or WP_027263339.1 | -
Isoleucine transaminase | 2-Oxoglutarate + L-Isoleucine ⇌ (S)-3-Methyl-2-oxopentanoate + L-Glutamate | cytosol | 2.6.1.42 | WP_027262796.1 or WP_027263339.1 | -
Leucine transaminase | 2-Oxoglutarate + L-Leucine ⇌ 4-Methyl-2-oxopentanoate + L-Glutamate | cytosol | 2.6.1.67 | WP_027262603.1 or WP_027263339.1 | -
Leucine transaminase (irreversible) | 4-Methyl-2-oxopentanoate + L-Glutamate → 2-Oxoglutarate + L-Leucine | cytosol | 2.6.1.67 | WP_027262532.1 or WP_027262796.1 | -
L leucine dehydrogenase | H2O + L-Leucine + NAD+ ⇌ 4-Methyl-2-oxopentanoate + H+ + NADH + Ammonium | cytosol | 1.4.1.9 | WP_036050171.1 | -
3-isopropylmalate dehydrogenase | 3-Carboxy-2-hydroxy-4-methylpentanoate + NAD+ → 3-Carboxy-4-methyl-2-oxopentanoate + H+ + NADH | cytosol | 1.1.1.85 | WP_027262158.1 | -
2-Oxo-4-methyl-3-carboxypentanoate decarboxylation | 3-Carboxy-4-methyl-2-oxopentanoate + H+ → 4-Methyl-2-oxopentanoate + CO2 | cytosol | 1.1.1.85 | none (spontaneous) | -
3-isopropylmalate dehydratase | 3-Carboxy-2-hydroxy-4-methylpentanoate ⇌ 2-Isopropylmaleate + H2O | cytosol | 4.2.1.33 | WP_027262151.1 or (WP_027262151.1 and WP_027262154.1) | -
L-threonine deaminase | L-Threonine → 2-Oxobutanoate + Ammonium | cytosol | 4.3.1.19 | WP_027262557.1 or WP_027262599.1 or WP_027263084.1 or WP_027263129.1 | -
2-aceto-2-hydroxybutanoate synthase | 2-Oxobutanoate + H+ + Pyruvate → (S)-2-Aceto-2-hydroxybutanoate + CO2 | cytosol | 2.2.1.6 | WP_027263560.1 or (WP_027261281.1 and WP_027261282.1) | -
Ketol-acid reductoisomerase (2-Acetolactate) | (S)-2-Aceto-2-hydroxybutanoate + H+ + NADPH ⇌ (R)-2,3-Dihydroxy-3-methylpentanoate + NADP+ | cytosol | 1.1.1.86 | WP_027260607.1 | -
Dihydroxy-acid dehydratase (2,3-dihydroxy-3-methylpentanoate) | (R)-2,3-Dihydroxy-3-methylpentanoate → (S)-3-Methyl-2-oxopentanoate + H2O | cytosol | 4.2.1.9 | WP_027262048.1 or WP_027262376.1 | -

Genes: WP_027262971.1, WP_027263560.1, WP_027261281.1, WP_027261282.1, WP_036049791.1, WP_027261716.1, WP_027262048.1, WP_027262376.1, WP_027261718.1, WP_027262796.1, WP_027263339.1, WP_027262158.1, WP_027262151.1, WP_027262154.1, WP_027261659.1, WP_027263232.1, WP_027260607.1, WP_027262603.1, WP_027262532.1, WP_036050171.1, WP_027262557.1, WP_027262599.1, WP_027263084.1, WP_027263129.1